Pathway: Base excision repair - Streptococcus vestibularis
KEGG pathway svb03410
Organism: Streptococcus vestibularis (Prokaryotes > Bacteria > Bacilli > Streptococcus)
Derived from the reference map by orthology, which does not show that the pathway is active here.
Class: Genetic Information Processing > Replication and repair

[Genes]
- nth (NCTC12167_01143): endonuclease III, DNA repair [K10773; EC 3.2.2.-, 4.2.99.18]
- ung (NCTC12167_01003): uracil-DNA glycosylase [K03648; EC 3.2.2.27]
- mutY (NCTC12167_01694): A/G-specific adenine glycosylase [K03575; EC 3.2.2.31]
- mutM (NCTC12167_00654): formamidopyrimidine-DNA glycosylase [K10563; EC 3.2.2.23, 4.2.99.18]
- tag (NCTC12167_00075): DNA-3-methyladenine glycosylase I [K01246; EC 3.2.2.20]
- xthA (NCTC12167_01487): exodeoxyribonuclease III [K01142; EC 3.1.11.2]
- polA (NCTC12167_01696): DNA polymerase I [K02335; EC 2.7.7.7]
- recJ (NCTC12167_01147): single-stranded-DNA-specific exonuclease RecJ [K07462; EC 3.1.-.-]
- ligA (NCTC12167_01496): NAD-dependent DNA ligase [K01972; EC 6.5.1.2]
